A KEGG organism pathway
Organism: Paucibacter sp. KCTC 42545 (Prokaryotes > Bacteria > Betaproteobacteria > Roseateles)
Projected from a reference pathway through KEGG orthologs, so not all of it need apply to this organism.
Only part of this genome's gene assignments is listed here.

## Reaction sequence 1 (genes listed for only part of it)
Step 1: Sulfur-carrier protein => Adenylyl-[sulfur-carrier protein]. Reaction R07459.
Step 2: Adenylyl-[sulfur-carrier protein] => Thiocarboxy-[sulfur-carrier protein]. Reaction R07461.
Step 3: New starting compound: Glycine => Iminoglycine. Glycine + Oxygen <=> Iminoglycine + Hydrogen peroxide (R07463, EC 1.4.3.19). Catalysed by glycine oxidase: AT984_15770.
Step 4: 1-Deoxy-D-xylulose 5-phosphate + Iminoglycine + Thiocarboxy-[sulfur-carrier protein] => 2-[(2R,5Z)-2-Carboxy-4-methylthiazol-5(2H)-ylidene]ethyl phosphate. 1-Deoxy-D-xylulose 5-phosphate + Iminoglycine + Thiocarboxy-[sulfur-carrier protein] <=> 2-[(2R,5Z)-2-Carboxy-4-methylthiazol-5(2H)-ylidene]ethyl phosphate + Sulfur-carrier protein + 2 H2O (R10247, EC 2.8.1.10). Catalysed by thiazole synthase: AT984_15780.
Step 5: 2-[(2R,5Z)-2-Carboxy-4-methylthiazol-5(2H)-ylidene]ethyl phosphate => 2-(2-Carboxy-4-methylthiazol-5-yl)ethyl phosphate. Reaction R09977.
Step 6: New starting compound: Aminoimidazole ribotide => 4-Amino-2-methyl-5-(phosphooxymethyl)pyrimidine. Aminoimidazole ribotide + S-Adenosyl-L-methionine <=> 4-Amino-2-methyl-5-(phosphooxymethyl)pyrimidine + 5'-Deoxyadenosine + L-Methionine + Formate + CO (R03472, EC 4.1.99.17). Catalysed by phosphomethylpyrimidine synthase: AT984_15765.
Step 7: 4-Amino-2-methyl-5-(phosphooxymethyl)pyrimidine => 4-Amino-5-hydroxymethyl-2-methylpyrimidine diphosphate. ATP + 4-Amino-2-methyl-5-(phosphooxymethyl)pyrimidine <=> ADP + 4-Amino-5-hydroxymethyl-2-methylpyrimidine diphosphate (R04509, EC 2.7.4.7). Catalysed by hydroxymethylpyrimidine/phosphomethylpyrimidine kinase: AT984_01785; hydroxymethylpyrimidine kinase / phosphomethylpyrimidine kinase / thiamine-phosphate diphosphorylase: AT984_15785.
Step 8: 4-Amino-5-hydroxymethyl-2-methylpyrimidine diphosphate + 2-(2-Carboxy-4-methylthiazol-5-yl)ethyl phosphate => Thiamin monophosphate. 4-Amino-5-hydroxymethyl-2-methylpyrimidine diphosphate + 2-(2-Carboxy-4-methylthiazol-5-yl)ethyl phosphate <=> Thiamin monophosphate + Diphosphate + CO2 (R10712, EC 2.5.1.3). Catalysed by hydroxymethylpyrimidine kinase / phosphomethylpyrimidine kinase / thiamine-phosphate diphosphorylase: AT984_15785.
Step 9: Thiamin monophosphate => Thiamin diphosphate. ATP + Thiamin monophosphate <=> ADP + Thiamin diphosphate (R00617, EC 2.7.4.16). Catalysed by thiamine-monophosphate kinase: AT984_16685.

## Reaction sequence 2 (genes listed for only part of it)
Step 1: 5-(2-Hydroxyethyl)-4-methylthiazole => 4-Methyl-5-(2-phosphooxyethyl)thiazole. Reaction R04448.
Step 2: New starting compound: 4-Amino-5-hydroxymethyl-2-methylpyrimidine => 4-Amino-2-methyl-5-(phosphooxymethyl)pyrimidine. ATP + 4-Amino-5-hydroxymethyl-2-methylpyrimidine <=> ADP + 4-Amino-2-methyl-5-(phosphooxymethyl)pyrimidine (R03471, EC 2.7.1.49). Catalysed by hydroxymethylpyrimidine/phosphomethylpyrimidine kinase: AT984_01785; hydroxymethylpyrimidine kinase / phosphomethylpyrimidine kinase / thiamine-phosphate diphosphorylase: AT984_15785.
Step 3: 4-Amino-2-methyl-5-(phosphooxymethyl)pyrimidine => 4-Amino-5-hydroxymethyl-2-methylpyrimidine diphosphate. Reaction R04509 (AT984_01785, AT984_15785), as in step 7 of reaction sequence 1.
Step 4: 4-Amino-5-hydroxymethyl-2-methylpyrimidine diphosphate + 4-Methyl-5-(2-phosphooxyethyl)thiazole => Thiamin monophosphate. 4-Amino-5-hydroxymethyl-2-methylpyrimidine diphosphate + 4-Methyl-5-(2-phosphooxyethyl)thiazole <=> Diphosphate + Thiamin monophosphate (R03223, EC 2.5.1.3). Catalysed by hydroxymethylpyrimidine kinase / phosphomethylpyrimidine kinase / thiamine-phosphate diphosphorylase: AT984_15785.

## Further reactions
* Thiamin monophosphate => Thiamine. Thiamin monophosphate + H2O <=> Thiamine + Orthophosphate (R02135, EC 3.1.3.100). Catalysed by ribosome biogenesis GTPase / thiamine phosphate phosphatase: AT984_10960.
* Thiamin diphosphate => Thiamin monophosphate. Thiamin diphosphate + H2O <=> Thiamin monophosphate + Orthophosphate (R00615, EC 3.6.1.-). Catalysed by ribosome biogenesis GTPase / thiamine phosphate phosphatase: AT984_10960.
* Thiamin diphosphate => Thiamin triphosphate. Thiamin diphosphate + ADP <=> Thiamin triphosphate + AMP (R11319, EC 2.7.4.3). Catalysed by adenylate kinase: AT984_11445.
* D-Glyceraldehyde 3-phosphate + Pyruvate => 1-Deoxy-D-xylulose 5-phosphate. Pyruvate + D-Glyceraldehyde 3-phosphate <=> 1-Deoxy-D-xylulose 5-phosphate + CO2 (R05636, EC 2.2.1.7). Catalysed by 1-deoxy-D-xylulose-5-phosphate synthase: AT984_03835.
* [Enzyme]-cysteine + L-Cysteine => [Enzyme]-S-sulfanylcysteine. [Enzyme]-cysteine + L-Cysteine <=> [Enzyme]-S-sulfanylcysteine + L-Alanine (R07460, EC 2.8.1.7). Catalysed by cysteine desulfurase: AT984_07590, AT984_17915.

Name of this pathway: Thiamine metabolism - Paucibacter sp. KCTC 42545
KEGG pathway pkt00730
Class: Metabolism > Metabolism of cofactors and vitamins
